RNA biosynthesis > DNA-dependent RNA polymerase (Pol) complexes > Pol I-V shared regulatory components > subunit 4
Elaeis guineensis, MapMan bin assignment (PLAZA 5.0)

Identifier: 15.1.6.2
Parent bin: RNA biosynthesis > DNA-dependent RNA polymerase (Pol) complexes > Pol I-V shared regulatory components

Genes assigned to this bin (2):
- p5.00_sc00092_p0040
- p5.00_sc00017_p0053
